Carbohydrate-active enzymes of one genome, by CAZy family (locus or protein name [GenBank protein]).
Glycoside Hydrolases (GH) in 14 proteins; GlycosylTransferases (GT) in 28 proteins; Carbohydrate Esterases (CE) in 2 proteins; Carbohydrate-Binding Modules (CBM) in 3 proteins

GH1
  PYH63_03820 (LacG) [XCC73289.1]
GH4
  PYH63_12765 [XCC72516.1]
GH13
  PYH63_12595 (TreC) [XCC72486.1]
  PYH63_00830 [XCC72750.1]
GH20
  PYH63_01045 [XCC72792.1]
GH29
  PYH63_02235 [XCC72997.1]
GH32
  PYH63_04615 [XCC73427.1]
GH35
  PYH63_00925 [XCC72769.1]
GH73
  PYH63_01895 [XCC72939.1]
  PYH63_09885 [XCC72008.1]
  PYH63_03120 [XCC73160.1]
  PYH63_06140 [XCC73677.1]
GH101
  PYH63_00900 [XCC72764.1]
GHnc
  PYH63_02185 [XCC72989.1]
GT2
  PYH63_01970 [XCC73820.1]
  PYH63_11225 [XCC72251.1]
  PYH63_01975 [XCC72951.1]
  PYH63_01065 (IcaA) [XCC72796.1]
  PYH63_09845 [XCC72001.1]
GT4
  PYH63_01990 [XCC72954.1]
  PYH63_00450 [XCC72690.1]
  PYH63_00680 (GtfA) [XCC73805.1]
  PYH63_02785 [XCC73098.1]
  PYH63_01980 [XCC72952.1]
  PYH63_00440 (fragment) [XCC72688.1]
  PYH63_07725 (BshA) [XCC71611.1]
  PYH63_00425 [XCC72685.1]
  PYH63_09815 [XCC71995.1]
  PYH63_01620 [XCC72892.1]
GT8
  PYH63_01325 (GtfB) [XCC72840.1]
  PYH63_00685 (GtfB) [XCC72725.1]
GT26
  PYH63_11575 [XCC72318.1]
GT28
  PYH63_10100 [XCC72046.1]
  PYH63_07885 [XCC71641.1]
GT51
  PYH63_07765 [XCC71619.1]
  PYH63_06340 [XCC73714.1]
  PYH63_05115 (SgtB) [XCC73518.1]
GT119
  PYH63_09470 [XCC71932.1]
  PYH63_04400 [XCC73390.1]
GTnc
  PYH63_11270 [XCC72259.1]
GTnc+GT4
  PYH63_09830 [XCC71998.1]
CE4
  PYH63_01055 (IcaB) [XCC72794.1]
CE9
  PYH63_00950 (NagA) [XCC72774.1]
CBM50
  PYH63_07615 (EbpS) [XCC71592.1]
CBM50+CBM50
  PYH63_11435 [XCC72290.1]
CBM50+CBM50+CBM50
  PYH63_12660 [XCC72497.1]

This is Staphylococcus delphini 7070.